Trehalose biosynthesis in Pseudoblastomonas halimionae

Class: Glycan biosynthesis. Proteins placed by automatic annotation (unreviewed entries).

Member: trehalose-phosphatase (EC 3.1.3.12). Genes: otsB (GRI68_06545, A0A6I4U3C2)
  alpha,alpha-trehalose 6-phosphate + H2O = alpha,alpha-trehalose + phosphate [RHEA:23420]
